L-methionine biosynthesis via salvage pathway in Zosterops borbonicus

Class: Amino-acid biosynthesis. Proteins placed by automatic annotation (unreviewed entries).

Sub-pathway: S-methyl-5-thio-alpha-D-ribose 1-phosphate from S-methyl-5'-thioadenosine (phosphorylase route)
Step 1 of 1: S-methyl-5'-thioadenosine phosphorylase (EC 2.4.2.28). Genes: MTAP (HGM15179_015118, A0A8K1G518)
  S-methyl-5'-thioadenosine + phosphate = 5-(methylsulfanyl)-alpha-D-ribose 1-phosphate + adenine [RHEA:11852]

Sub-pathway: L-methionine from S-methyl-5-thio-alpha-D-ribose 1-phosphate
Step 1 of 6: S-methyl-5-thioribose-1-phosphate isomerase (EC 5.3.1.23). Genes: MRI1 (HGM15179_018373, A0A8K1LC87)
  5-(methylsulfanyl)-alpha-D-ribose 1-phosphate = 5-(methylsulfanyl)-D-ribulose 1-phosphate [RHEA:19989]
Step 2 of 6: methylthioribulose 1-phosphate dehydratase (EC 4.2.1.109). Genes: APIP (HGM15179_013109, A0A8K1LHL4)
  5-(methylsulfanyl)-D-ribulose 1-phosphate = 5-methylsulfanyl-2,3-dioxopentyl phosphate + H2O [RHEA:15549]
Step 3 of 6: acireductone synthase (EC 3.1.3.77). Genes: ENOPH1 (HGM15179_003804, A0A8K1LRQ6)
  5-methylsulfanyl-2,3-dioxopentyl phosphate + H2O = 1,2-dihydroxy-5-(methylsulfanyl)pent-1-en-3-one + phosphate [RHEA:21700]
Step 5 of 6: acireductone dioxygenase (Fe(2+)-requiring) (EC 1.13.11.54); acireductone dioxygenase (Ni(2+)-requiring) (EC 1.13.11.53). Genes: ADI1 (HGM15179_010958, A0A8K1LJQ9)
  1,2-dihydroxy-5-(methylsulfanyl)pent-1-en-3-one + O2 = 4-methylsulfanyl-2-oxobutanoate + formate + 2 H(+) [RHEA:24504]
  1,2-dihydroxy-5-(methylsulfanyl)pent-1-en-3-one + O2 = 3-(methylsulfanyl)propanoate + CO + formate + 2 H(+) [RHEA:14161]
